Carbon fixation in photosynthetic organisms - Paracrocinitomix mangrovi
KEGG pathway crm00710
Organism: Paracrocinitomix mangrovi (Prokaryotes > Bacteria > Bacteroidota > Paracrocinitomix)
Projected from a reference pathway through KEGG orthologs, so not all of it need apply to this organism.
Class: Metabolism > Energy metabolism

## Reductive pentose phosphate cycle (Calvin cycle) (module M00165, partly present)
1. CO2 + D-Ribulose 1,5-bisphosphate => 3-Phospho-D-glycerate. Reaction R00024. No gene is listed for this step.
2. 3-Phospho-D-glycerate => 3-Phospho-D-glyceroyl phosphate. ATP + 3-Phospho-D-glycerate <=> ADP + 3-Phospho-D-glyceroyl phosphate (R01512, EC 2.7.2.3). Catalysed by phosphoglycerate kinase: K6119_06805.
3. 3-Phospho-D-glyceroyl phosphate => D-Glyceraldehyde 3-phosphate. D-Glyceraldehyde 3-phosphate + Orthophosphate + NAD+ <=> 3-Phospho-D-glyceroyl phosphate + NADH + H+ (R01061, EC 1.2.1.12). Catalysed by glyceraldehyde 3-phosphate dehydrogenase (phosphorylating): K6119_02525, gap (K6119_02975).
4. D-Glyceraldehyde 3-phosphate <=> Glycerone phosphate (R01015, EC 5.3.1.1). Catalysed by triosephosphate isomerase (TIM): tpiA (K6119_17835).
5. D-Glyceraldehyde 3-phosphate + Glycerone phosphate => D-Fructose 1,6-bisphosphate. D-Fructose 1,6-bisphosphate <=> Glycerone phosphate + D-Glyceraldehyde 3-phosphate (R01068, EC 4.1.2.13). Catalysed by fructose-bisphosphate aldolase, class I: K6119_18840.
6. D-Fructose 1,6-bisphosphate => D-Fructose 6-phosphate. D-Fructose 1,6-bisphosphate + H2O <=> D-Fructose 6-phosphate + Orthophosphate (R00762, EC 3.1.3.11). Catalysed by fructose-1,6-bisphosphatase I: fbp (K6119_09190).
7. D-Fructose 6-phosphate + D-Glyceraldehyde 3-phosphate <=> D-Erythrose 4-phosphate + D-Xylulose 5-phosphate (R01067, EC 2.2.1.1). Catalysed by transketolase: K6119_03090, K6119_03100.
8. D-Erythrose 4-phosphate + Glycerone phosphate => Sedoheptulose 1,7-bisphosphate. Sedoheptulose 1,7-bisphosphate <=> Glycerone phosphate + D-Erythrose 4-phosphate (R01829, EC 4.1.2.13). Catalysed by fructose-bisphosphate aldolase, class I: K6119_18840.
9. From the product of step 7: D-Erythrose 4-phosphate + D-Fructose 6-phosphate => Sedoheptulose 7-phosphate + D-Glyceraldehyde 3-phosphate. Sedoheptulose 7-phosphate + D-Glyceraldehyde 3-phosphate <=> D-Erythrose 4-phosphate + D-Fructose 6-phosphate (R08575, EC 2.2.1.2). Catalysed by transaldolase: fsa (K6119_17440).
10. From the product of step 8: Sedoheptulose 1,7-bisphosphate => Sedoheptulose 7-phosphate. Reaction R01845. No gene is listed for this step.
11. Sedoheptulose 7-phosphate + D-Glyceraldehyde 3-phosphate <=> D-Ribose 5-phosphate + D-Xylulose 5-phosphate (R01641, EC 2.2.1.1). Catalysed by transketolase: K6119_03090, K6119_03100.
12. D-Ribose 5-phosphate <=> D-Ribulose 5-phosphate (R01056, EC 5.3.1.6). Catalysed by ribose 5-phosphate isomerase B: rpiB (K6119_12560).
13. From the product of step 11: D-Xylulose 5-phosphate => D-Ribulose 5-phosphate. D-Ribulose 5-phosphate <=> D-Xylulose 5-phosphate (R01529, EC 5.1.3.1). Catalysed by ribulose-phosphate 3-epimerase: K6119_01605, rpe (K6119_04460).
14. D-Ribulose 5-phosphate => D-Ribulose 1,5-bisphosphate. Reaction R01523. No gene is listed for this step.

## Further reactions
Oxaloacetate => (S)-Malate. (S)-Malate + NAD+ <=> Oxaloacetate + NADH + H+ (R00342, EC 1.1.1.37). Catalysed by malate dehydrogenase: mdh (K6119_19055).
Oxaloacetate => Phosphoenolpyruvate. ATP + Oxaloacetate <=> ADP + Phosphoenolpyruvate + CO2 (R00341, EC 4.1.1.49). Catalysed by phosphoenolpyruvate carboxykinase (ATP): pckA (K6119_00070).
(S)-Malate <=> Pyruvate + CO2. (S)-Malate + NADP+ <=> Pyruvate + CO2 + NADPH + H+ (R00216, EC 1.1.1.40). Catalysed by malate dehydrogenase (oxaloacetate-decarboxylating)(NADP+): K6119_14215.
